L-arginine biosynthesis in Lentzea alba

Class: Amino-acid biosynthesis. Proteins placed by automatic annotation (unreviewed entries).

Sub-pathway: N(2)-acetyl-L-ornithine from L-glutamate
Step 1 of 4: amino-acid N-acetyltransferase (EC 2.3.1.1); glutamate N-acetyltransferase (EC 2.3.1.35). Genes: argJ (G7043_41395, A0A7C9RXJ4)
  L-glutamate + acetyl-CoA = N-acetyl-L-glutamate + CoA + H(+) [RHEA:24292]
  N(2)-acetyl-L-ornithine + L-glutamate = N-acetyl-L-glutamate + L-ornithine [RHEA:15349]
Step 2 of 4: acetylglutamate kinase (EC 2.7.2.8). Genes: argB (G7043_41390, A0A7C9RXI4)
  N-acetyl-L-glutamate + ATP = N-acetyl-L-glutamyl 5-phosphate + ADP [RHEA:14629]
Step 3 of 4: N-acetyl-gamma-glutamyl-phosphate reductase (EC 1.2.1.38). Genes: argC (G7043_41400, A0A7C9RXJ3)
  N-acetyl-L-glutamate 5-semialdehyde + phosphate + NADP(+) = N-acetyl-L-glutamyl 5-phosphate + NADPH + H(+) [RHEA:21588]
Step 4 of 4: acetylornithine transaminase (EC 2.6.1.11). Genes: argD (G7043_41385, A0A7C9RYT9)
  N(2)-acetyl-L-ornithine + 2-oxoglutarate = N-acetyl-L-glutamate 5-semialdehyde + L-glutamate [RHEA:18049]

Sub-pathway: carbamoyl phosphate from bicarbonate
Step 1 of 1: carbamoyl-phosphate synthase (glutamine-hydrolyzing) (EC 6.3.5.5). Genes: carA (G7043_17655, A0A7C9VZU0)
  hydrogencarbonate + L-glutamine + 2 ATP + H2O = carbamoyl phosphate + L-glutamate + 2 ADP + phosphate + 2 H(+) [RHEA:18633]
  L-glutamine + H2O = L-glutamate + NH4(+) [RHEA:15889]
Step 1 of 1: carbamoyl-phosphate synthase (glutamine-hydrolyzing) (EC 6.3.5.5); carbamoyl-phosphate synthase (ammonia) (EC 6.3.4.16). Genes: carB (G7043_17660, A0A7C9VZX1)
  hydrogencarbonate + L-glutamine + 2 ATP + H2O = carbamoyl phosphate + L-glutamate + 2 ADP + phosphate + 2 H(+) [RHEA:18633]
  hydrogencarbonate + NH4(+) + 2 ATP = carbamoyl phosphate + 2 ADP + phosphate + 2 H(+) [RHEA:18029]

Sub-pathway: L-arginine from L-ornithine and carbamoyl phosphate
Step 2 of 3: argininosuccinate synthase (EC 6.3.4.5). Genes: argG (G7043_36930, A0A7C9RVH7)
  L-citrulline + L-aspartate + ATP = 2-(N(omega)-L-arginino)succinate + AMP + diphosphate + H(+) [RHEA:10932]
Step 3 of 3: argininosuccinate lyase (EC 4.3.2.1). Genes: argH (G7043_41365, A0A7C9S1B6)
  2-(N(omega)-L-arginino)succinate = fumarate + L-arginine [RHEA:24020]

Not placed at a step:
Other members. Genes: argR (G7043_41375, A0A7C9RXJ7)
